A KEGG organism pathway
Organism: Campylobacter hominis (Prokaryotes > Bacteria > Campylobacterota > Campylobacter)
Genes are placed on KEGG's reference pathway by orthology. The organism may not use every step.

## Reaction sequence 1
1) 3-Phospho-D-glycerate => 3-Phosphonooxypyruvate. 3-Phospho-D-glycerate + NAD+ <=> 3-Phosphonooxypyruvate + NADH + H+ (R01513, EC 1.1.1.95). Catalysed by D-3-phosphoglycerate dehydrogenase / 2-oxoglutarate reductase: serA (CHAB381_0480).
2) 3-Phosphonooxypyruvate => O-Phospho-L-serine. O-Phospho-L-serine + 2-Oxoglutarate <=> 3-Phosphonooxypyruvate + L-Glutamate (R04173, EC 2.6.1.52). Catalysed by phosphoserine aminotransferase: serC (CHAB381_1292).
3) O-Phospho-L-serine => L-Serine. O-Phospho-L-serine + H2O <=> L-Serine + Orthophosphate (R00582, EC 3.1.3.3). Catalysed by phosphoserine phosphatase: serB (CHAB381_1307).

## Reaction sequence 2 (genes listed for only part of it)
1) Formaldehyde => Glycerone. Reaction R01440. No gene is listed for this step.
2) Glycerone => Glycerone phosphate. Reaction R01011. No gene is listed for this step.
3) Glycerone phosphate <=> D-Fructose 1,6-bisphosphate. D-Fructose 1,6-bisphosphate <=> Glycerone phosphate + D-Glyceraldehyde 3-phosphate (R01068, EC 4.1.2.13). Catalysed by fructose-bisphosphate aldolase, class II: fbaA (CHAB381_1220).
4) D-Fructose 1,6-bisphosphate => D-Fructose 6-phosphate. D-Fructose 1,6-bisphosphate + H2O <=> D-Fructose 6-phosphate + Orthophosphate (R00762, EC 3.1.3.11). Catalysed by fructose-1,6-bisphosphatase I: fbp (CHAB381_0729).

## Further reactions
* Glycine => L-Serine. 5,10-Methylenetetrahydrofolate + Glycine + H2O <=> Tetrahydrofolate + L-Serine (R00945, EC 2.1.2.1). Catalysed by glycine hydroxymethyltransferase: glyA (CHAB381_1647).
* 2-Phospho-D-glycerate <=> Phosphoenolpyruvate. 2-Phospho-D-glycerate <=> Phosphoenolpyruvate + H2O (R00658, EC 4.2.1.11). Catalysed by enolase 1/2/3: eno (CHAB381_1786).
* Oxaloacetate => (S)-Malate. (S)-Malate + NAD+ <=> Oxaloacetate + NADH + H+ (R00342, EC 1.1.1.37). Catalysed by malate dehydrogenase: CHAB381_1136.
* Acetate <=> Acetyl phosphate. ATP + Acetate <=> ADP + Acetyl phosphate (R00315, EC 2.7.2.1). Catalysed by acetate kinase: ackA (CHAB381_1162).
* Acetyl phosphate <=> Acetyl-CoA. Acetyl-CoA + Orthophosphate <=> CoA + Acetyl phosphate (R00230, EC 2.3.1.8). Catalysed by phosphate acetyltransferase: CHAB381_1163.
* (2R)-3-Sulfolactate => 3-Sulfopyruvate. (2R)-3-Sulfolactate + NAD+ <=> 3-Sulfopyruvate + NADH + H+ (R07136, EC 1.1.1.37). Catalysed by malate dehydrogenase: CHAB381_1136.
* L-Serine => 5,10-Methylenetetrahydromethanopterin. L-Serine + 5,6,7,8-Tetrahydromethanopterin <=> 5,10-Methylenetetrahydromethanopterin + Glycine + H2O (R09099, EC 2.1.2.1). Catalysed by glycine hydroxymethyltransferase: glyA.
* 2-Phospho-D-glycerate <=> 3-Phospho-D-glycerate (R01518, EC 5.4.2.12). Catalysed by 2,3-bisphosphoglycerate-independent phosphoglycerate mutase: gpmI (CHAB381_1593).
* Formate => CO2. Formate + NAD+ <=> H+ + CO2 + NADH (R00519, EC 1.17.1.9). Catalysed by formate dehydrogenase iron-sulfur subunit: CHAB381_0425; formate dehydrogenase subunit gamma: CHAB381_1780.
* Trimethylamine N-oxide => Trimethylamine. Trimethylamine + 2 Ferricytochrome c + H2O <=> Trimethylamine N-oxide + 2 Ferrocytochrome c + 2 H+ (R02560, EC 1.7.2.3). Catalysed by trimethylamine-N-oxide reductase (cytochrome c): CHAB381_1514.

The pathway described above: Methane metabolism - Campylobacter hominis
KEGG pathway cha00680
Class: Metabolism > Energy metabolism

Methane is metabolized principally by methanotrophs and methanogens in the global carbon cycle. Methanotrophs consume methane as the only source of carbon, while methanogens produce methane as a metabolic byproduct. Methylotrophs, which are microorganisms that can obtain energy for growth by oxidizing one-carbon compounds, such as methanol and methane, are situated between methanotrophs and methanogens. Methanogens can obtain energy for growth by converting a limited number of substrates to methane under anaerobic conditions. Three types of methanogenic pathways are known: CO2 to methane, methanol to methane, and acetate to methane. Methanogens use 2-mercaptoethanesulfonate (CoM; coenzyme M) as the terminal methyl carrier in methanogenesis and have four enzymes for CoM biosynthesis. Coenzyme B-Coenzyme M heterodisulfide reductase (Hdr), requiring for the final reaction steps of methanogenic pathway, is divided into two types: cytoplasmic HdrABC in most methanogens and membrane-bound HdrED in Methanosarcina species. In methanotrophs and methyltrophs methane is oxidized to form formaldehyde, which is at the diverging point for further oxidation to CO2 for energy source and assimilation for biosynthesis. There are three pathways that convert formaldehyde to C2 or C3 compounds: serine pathway, ribulose monophosphate pathway, and xylulose monophosphate pathway. The first two pathways are found in prokaryotes and the third is found in yeast. As a special case of methylotrophs, various amines can be used as carbon sources in trimethylamine metabolism.

## Modules complete in this genome
* Serine biosynthesis, glycerate-3P => serine (M00020)
